A KEGG organism pathway
Organism: Luteipulveratus mongoliensis (Prokaryotes > Bacteria > Actinomycetota > Luteipulveratus)
Projected from a reference pathway through KEGG orthologs, so not all of it need apply to this organism.

## Reactions
* L-Tyrosine <=> 3-(4-Hydroxyphenyl)pyruvate. L-Tyrosine + 2-Oxoglutarate <=> 3-(4-Hydroxyphenyl)pyruvate + L-Glutamate (R00734, EC 2.6.1.9). Catalysed by histidinol-phosphate aminotransferase: VV02_13505, VV02_25260.
* Prephenate => 3-(4-Hydroxyphenyl)pyruvate. Prephenate + NAD+ <=> 3-(4-Hydroxyphenyl)pyruvate + CO2 + NADH + H+ (R01728, EC 1.3.1.12). Catalysed by prephenate dehydrogenase: VV02_15290.

This pathway is Novobiocin biosynthesis - Luteipulveratus mongoliensis.
KEGG pathway lmoi00401
Class: Metabolism > Biosynthesis of other secondary metabolites
